Organism: Actinacidiphila rubida. Proteins placed by automatic annotation (unreviewed entries).

Member: D-alanine--D-alanine ligase (EC 6.3.2.4). Genes: ddl (SAMN05216267_101528, A0A1H8L503)
  2 D-alanine + ATP = D-alanyl-D-alanine + ADP + phosphate + H(+) [RHEA:11224]
Member: UDP-N-acetylmuramate dehydrogenase (EC 1.3.1.98). Genes: murB (SAMN05216267_101842, A0A1H8M849)
  UDP-N-acetyl-alpha-D-muramate + NADP(+) = UDP-N-acetyl-3-O-(1-carboxyvinyl)-alpha-D-glucosamine + NADPH + H(+) [RHEA:12248]
Member: UDP-N-acetylmuramoyl-L-alanine--D-glutamate ligase (EC 6.3.2.9). Genes: murD (SAMN05216267_1008139, A0A1H8IMX3)
  UDP-N-acetyl-alpha-D-muramoyl-L-alanine + D-glutamate + ATP = UDP-N-acetyl-alpha-D-muramoyl-L-alanyl-D-glutamate + ADP + phosphate + H(+) [RHEA:16429]
Member: UDP-N-acetylglucosamine 1-carboxyvinyltransferase (EC 2.5.1.7). Genes: murA (SAMN05216267_100750, A0A1H8HU36)
  phosphoenolpyruvate + UDP-N-acetyl-alpha-D-glucosamine = UDP-N-acetyl-3-O-(1-carboxyvinyl)-alpha-D-glucosamine + phosphate [RHEA:18681]
Member: UDP-N-acetylmuramate--L-alanine ligase (EC 6.3.2.8). Genes: murC (SAMN05216267_100434, A0A1H8FRD5)
  UDP-N-acetyl-alpha-D-muramate + L-alanine + ATP = UDP-N-acetyl-alpha-D-muramoyl-L-alanine + ADP + phosphate + H(+) [RHEA:23372]
Member: UDP-N-acetylmuramoyl-L-alanyl-D-glutamate--2,6-diaminopimelate ligase (EC 6.3.2.13). Genes: murE (SAMN05216267_1008142, A0A1H8IMY5)
  UDP-N-acetyl-alpha-D-muramoyl-L-alanyl-D-glutamate + meso-2,6-diaminopimelate + ATP = UDP-N-acetyl-alpha-D-muramoyl-L-alanyl-gamma-D-glutamyl-meso-2,6-diaminopimelate + ADP + phosphate + H(+) [RHEA:23676]
Member: UDP-N-acetylmuramoyl-tripeptide--D-alanyl-D-alanine ligase (EC 6.3.2.10). Genes: murF (SAMN05216267_1008141, A0A1H8IMW1)
  D-alanyl-D-alanine + UDP-N-acetyl-alpha-D-muramoyl-L-alanyl-gamma-D-glutamyl-meso-2,6-diaminopimelate + ATP = UDP-N-acetyl-alpha-D-muramoyl-L-alanyl-gamma-D-glutamyl-meso-2,6-diaminopimeloyl-D-alanyl-D-alanine + ADP + phosphate + H(+) [RHEA:28374]
Member: phospho-N-acetylmuramoyl-pentapeptide-transferase (EC 2.7.8.13). Genes: mraY (SAMN05216267_1008140, A0A1H8INV7)
  UDP-N-acetyl-alpha-D-muramoyl-L-alanyl-gamma-D-glutamyl-meso-2,6-diaminopimeloyl-D-alanyl-D-alanine + di-trans,octa-cis-undecaprenyl phosphate = di-trans,octa-cis-undecaprenyl diphospho-N-acetyl-alpha-D-muramoyl-L-alanyl-D-glutamyl-meso-2,6-diaminopimeloyl-D-alanyl-D-alanine + UMP [RHEA:28386]
Member: undecaprenyldiphospho-muramoylpentapeptide beta-N-acetylglucosaminyltransferase (EC 2.4.1.227). Genes: murG (SAMN05216267_100290, A0A1H8EAL4), murG (SAMN05216267_1008137, A0A1H8IML6)
  di-trans,octa-cis-undecaprenyl diphospho-N-acetyl-alpha-D-muramoyl-L-alanyl-D-glutamyl-meso-2,6-diaminopimeloyl-D-alanyl-D-alanine + UDP-N-acetyl-alpha-D-glucosamine = di-trans,octa-cis-undecaprenyl diphospho-[N-acetyl-alpha-D-glucosaminyl-(1->4)]-N-acetyl-alpha-D-muramoyl-L-alanyl-D-glutamyl-meso-2,6-diaminopimeloyl-D-alanyl-D-alanine + UDP + H(+) [RHEA:31227]
Member: lipid II isoglutaminyl synthase (glutamine-hydrolyzing) (EC 6.3.5.13); glutaminase (EC 3.5.1.2). Genes: gatD (SAMN05216267_1023104, A0A1H8NUF0)
  beta-D-GlcNAc-(1->4)-Mur2Ac(oyl-L-Ala-gamma-D-Glu-L-Lys-D-Ala-D-Ala)-di-trans,octa-cis-undecaprenyl diphosphate + L-glutamine + ATP + H2O = beta-D-GlcNAc-(1->4)-Mur2Ac(oyl-L-Ala-D-isoglutaminyl-L-Lys-D-Ala-D-Ala)-di-trans,octa-cis-undecaprenyl diphosphate + L-glutamate + ADP + phosphate + H(+) [RHEA:57928]
  L-glutamine + H2O = L-glutamate + NH4(+) [RHEA:15889]
Member: lipid II isoglutaminyl synthase (glutamine-hydrolyzing) (EC 6.3.5.13). Genes: murT (SAMN05216267_1023103, A0A1H8NV35)
  beta-D-GlcNAc-(1->4)-Mur2Ac(oyl-L-Ala-gamma-D-Glu-L-Lys-D-Ala-D-Ala)-di-trans,octa-cis-undecaprenyl diphosphate + L-glutamine + ATP + H2O = beta-D-GlcNAc-(1->4)-Mur2Ac(oyl-L-Ala-D-isoglutaminyl-L-Lys-D-Ala-D-Ala)-di-trans,octa-cis-undecaprenyl diphosphate + L-glutamate + ADP + phosphate + H(+) [RHEA:57928]
  beta-D-GlcNAc-(1->4)-Mur2Ac(oyl-L-Ala-gamma-D-Glu-L-Lys-D-Ala-D-Ala)-di-trans,octa-cis-undecaprenyl diphosphate + ATP = beta-D-GlcNAc-(1->4)-Mur2Ac(oyl-L-Ala-gamma-D-O-P-Glu-L-Lys-D-Ala-D-Ala)-di-trans,octa-cis-undecaprenyl diphosphate + ADP [RHEA:59488]
  beta-D-GlcNAc-(1->4)-Mur2Ac(oyl-L-Ala-gamma-D-O-P-Glu-L-Lys-D-Ala-D-Ala)-di-trans,octa-cis-undecaprenyl diphosphate + NH4(+) = beta-D-GlcNAc-(1->4)-Mur2Ac(oyl-L-Ala-D-isoglutaminyl-L-Lys-D-Ala-D-Ala)-di-trans,octa-cis-undecaprenyl diphosphate + phosphate + H(+) [RHEA:57932]
Other members. Genes: SAMN05216267_1008207 (A0A1H8IQ90), SAMN05216267_1019114 (A0A1H8MP97), SAMN05216267_1020141 (A0A1H8N113), SAMN05216267_102370 (A0A1H8NSG7), SAMN05216267_1026114 (A0A1H8PRR5), SAMN05216267_103761 (A0A1H8RVQ7), SAMN05216267_103759 (A0A1H8RXN2), SAMN05216267_104837 (A0A1H8T615), SAMN05216267_105320 (A0A1H8TIA0)

Pathway: peptidoglycan biosynthesis (cell wall biogenesis) in Actinacidiphila rubida.
